Starch and sucrose metabolism in Bacillus vireti DSM 15602
Subsystem of EMBL GEMs Bacillus vireti DSM 15602, a genome-scale metabolic model of Bacillus vireti DSM 15602. It holds 3 reactions and 4 genes.
The model file names no subsystems; reactions are grouped by the subsystem or pathway that their identifiers have in BiGG, VMH, KEGG or MetaCyc, so a group may be only a fragment of its pathway.

reaction | equation | compartment | EC | gene rule | PMID
BGLK: Beta-glucoside kinase | ATP + H2O + Cellobiose → ADP + D-Glucose 6-phosphate + D-Glucose + H+ | cytosol | - | WP_024030257.1 | -
MALT: Alpha glucosidase | H2O + Maltose → 2 D-Glucose | cytosol | 3.2.1.20 | WP_024026331.1 or WP_024026337.1 | -
MPL: Maltose phosphorylase | Maltose + Phosphate → D-Glucose + Beta D Glucose 1 phosphate | cytosol | 2.4.1.8 | WP_024026977.1 | -

Genes: WP_024030257.1, WP_024026331.1, WP_024026337.1, WP_024026977.1